Urea cycle in Cytobacillus praedii

Class: Nitrogen metabolism. Proteins placed by automatic annotation (unreviewed entries).

Sub-pathway: L-ornithine and urea from L-arginine
Step 1 of 1: arginase (EC 3.5.3.1). Genes: rocF (E0Y62_24030, A0A4R1ANX6)
  L-arginine + H2O = urea + L-ornithine [RHEA:20569]
